Pathway: Fructose and mannose metabolism - Haloarcula hispanica N601
KEGG pathway hhn00051
Organism: Haloarcula hispanica N601 (Prokaryotes > Archaea > Methanobacteriota > Haloarcula)
The steps and any description are KEGG's general ones. This genome's genes are matched to them by orthology.
Class: Metabolism > Carbohydrate metabolism

GDP-Man biosynthesis, Man => GDP-Man (module M01015, partly present):
(1) D-Mannose => D-Mannose 6-phosphate. Reaction R01326. No gene is listed for this step.
(2) D-Mannose 6-phosphate <=> D-Mannose 1-phosphate (R01818, EC 5.4.2.8). Catalysed by phosphomannomutase / phosphoglucomutase: HISP_15010.
(3) D-Mannose 1-phosphate => GDP-mannose. GTP + D-Mannose 1-phosphate <=> Diphosphate + GDP-mannose (R00885, EC 2.7.7.13). Catalysed by mannose-1-phosphate guanylyltransferase: HISP_00220.

Further reactions:
* D-Fructose 1,6-bisphosphate => D-Fructose 6-phosphate. D-Fructose 1,6-bisphosphate + H2O <=> D-Fructose 6-phosphate + Orthophosphate (R00762, EC 3.1.3.11). Catalysed by fructose-1,6-bisphosphatase I: HISP_08895, HISP_07255.
* D-Fructose 1,6-bisphosphate <=> D-Glyceraldehyde 3-phosphate. D-Fructose 1,6-bisphosphate <=> Glycerone phosphate + D-Glyceraldehyde 3-phosphate (R01068, EC 4.1.2.13). Catalysed by fructose-bisphosphate aldolase, class I: HISP_05540; fructose-bisphosphate aldolase / 2-amino-3,7-dideoxy-D-threo-hept-6-ulosonate synthase: HISP_12200.
* D-Glyceraldehyde 3-phosphate <=> Glycerone phosphate (R01015, EC 5.3.1.1). Catalysed by triosephosphate isomerase (TIM): HISP_05675.
* D-Fructose => D-Fructose 1-phosphate. ATP + D-Fructose <=> ADP + D-Fructose 1-phosphate (R00866, EC 2.7.1.3). Catalysed by ketohexokinase: HISP_05535.
* D-Fructose 1-phosphate <=> Glycerone phosphate + D-Glyceraldehyde (R02568, EC 4.1.2.13). Catalysed by fructose-bisphosphate aldolase, class I: HISP_05540; fructose-bisphosphate aldolase / 2-amino-3,7-dideoxy-D-threo-hept-6-ulosonate synthase: HISP_12200.
* D-Fructose 1-phosphate => D-Fructose 1,6-bisphosphate. ATP + D-Fructose 1-phosphate <=> ADP + D-Fructose 1,6-bisphosphate (R13203, EC 2.7.1.56). Catalysed by 1-phosphofructokinase: HISP_05530.
* D-Fructose => D-Fructose 1-phosphate. Protein N(pi)-phospho-L-histidine + D-Fructose <=> Protein histidine + D-Fructose 1-phosphate (R03232, EC 2.7.1.202). Catalysed by fructose PTS system EIIA component: HISP_19055; fructose PTS system EIIB component: HISP_19040; fructose PTS system EIIBC or EIIC component: HISP_19060.
* L-Rhamnulose => L-Rhamnulose 1-phosphate. ATP + L-Rhamnulose <=> ADP + L-Rhamnulose 1-phosphate (R03014, EC 2.7.1.5). Catalysed by rhamnulokinase: HISP_18875.
* D-Sorbitol <=> D-Fructose. D-Sorbitol + NAD+ <=> D-Fructose + NADH + H+ (R00875, EC 1.1.1.14). Catalysed by L-iditol 2-dehydrogenase: HISP_18860, HISP_18905.
